Glyoxylate cycle in Lentzea jiangxiensis

Class: Carbohydrate metabolism. Proteins placed by automatic annotation (unreviewed entries).

Sub-pathway: (S)-malate from isocitrate
Step 2 of 2: malate synthase (EC 2.3.3.9). Genes: SAMN05421507_1011038 (A0A1H0G2M1)
  glyoxylate + acetyl-CoA + H2O = (S)-malate + CoA + H(+) [RHEA:18181]
